Heme A biosynthesis in Hyphomonas adhaerens MHS-3

Class: Porphyrin-containing compound metabolism. Proteins placed by automatic annotation (unreviewed entries).

Sub-pathway: heme A from heme O
Step 1 of 1: heme a synthase (EC 1.17.99.9). Genes: ctaA (HAD_16757, A0A069DZY1)
  Fe(II)-heme o + 2 A + H2O = Fe(II)-heme a + 2 AH2 [RHEA:63388]
